Betaine biosynthesis via choline pathway in Segnochrobactrum spirostomi

Class: Amine and polyamine biosynthesis. Proteins placed by automatic annotation (unreviewed entries).

Sub-pathway: betaine aldehyde from choline (cytochrome c reductase route)
Step 1 of 1: choline dehydrogenase (EC 1.1.99.1). Genes: betA (F0357_16610, A0A6A7Y623)
  choline + A = betaine aldehyde + AH2 [RHEA:17433]

Sub-pathway: betaine from betaine aldehyde
Step 1 of 1: betaine-aldehyde dehydrogenase (EC 1.2.1.8). Genes: betB (F0357_16615, A0A6A7Y7D9)
  betaine aldehyde + NAD(+) + H2O = glycine betaine + NADH + 2 H(+) [RHEA:15305]
  betaine aldehyde + NADP(+) + H2O = glycine betaine + NADPH + 2 H(+) [RHEA:30067]
